L-alanine degradation via dehydrogenase pathway in Cellulomonas cellasea

Class: Amino-acid degradation. Proteins placed by automatic annotation (unreviewed entries).

Sub-pathway: NH(3) and pyruvate from L-alanine
Step 1 of 1: alanine dehydrogenase (EC 1.4.1.1). Genes: ald (CCE01nite_40390, A0A4Y3L4M6)
  L-alanine + NAD(+) + H2O = pyruvate + NH4(+) + NADH + H(+) [RHEA:18405]
